# Mismatch repair - Dermacoccus nishinomiyaensis
KEGG pathway dni03430
Organism: Dermacoccus nishinomiyaensis (Prokaryotes > Bacteria > Actinomycetota > Dermacoccus)
Projected from a reference pathway through KEGG orthologs, so not all of it need apply to this organism.
Class: Genetic Information Processing > Replication and repair

Genes:
  HX89_04510: hypothetical protein [K03657; EC 5.6.2.4]
  HX89_04525: ATP-dependent DNA helicase [K03657; EC 5.6.2.4]
  HX89_10855: ATP-dependent DNA helicase PcrA [K03657; EC 5.6.2.4]
  HX89_04010: exodeoxyribonuclease VII large subunit [K03601; EC 3.1.11.6]
  HX89_04005: exodeoxyribonuclease VII small subunit [K03602; EC 3.1.11.6]
  HX89_00395: single-stranded DNA-binding protein [K03111]
  HX89_05280: hypothetical protein [K03111]
  HX89_05985: DNA polymerase III subunit alpha [K02337; EC 2.7.7.7]
  HX89_00670: DNA polymerase III subunit beta [K02338; EC 2.7.7.7]
  HX89_13065: hypothetical protein [K02343; EC 2.7.7.7]
  HX89_05755: DNA-binding protein [K02340; EC 2.7.7.7]
  HX89_12690: DNA polymerase III subunit delta' [K02341; EC 2.7.7.7]
  HX89_06140: endonuclease [K02342; EC 2.7.7.7]
